Organism: Clostridium perfringens ATCC 13124. Proteins placed by automatic annotation (unreviewed entries).

Member: dTDP-4-dehydrorhamnose 3,5-epimerase (EC 5.1.3.13). Genes: rfbC (CPF_0480, A0A0H2YRI0)
  dTDP-4-dehydro-6-deoxy-alpha-D-glucose = dTDP-4-dehydro-beta-L-rhamnose [RHEA:16969]
Other members. Genes: rfbD (CPF_0481, A0A0H2YUI0)

Pathway: dTDP-L-rhamnose biosynthesis (carbohydrate biosynthesis) in Clostridium perfringens ATCC 13124.
